Organism: Orbilia oligospora ATCC 24927. Proteins placed by automatic annotation (unreviewed entries).

Sub-pathway: L-glutamate 5-semialdehyde from L-glutamate
Step 2 of 2: glutamate-5-semialdehyde dehydrogenase (EC 1.2.1.41). Genes: AOL_s00007g240 (G1X1T1)
  L-glutamate 5-semialdehyde + phosphate + NADP(+) = L-glutamyl 5-phosphate + NADPH + H(+) [RHEA:19541]

Sub-pathway: L-glutamate 5-semialdehyde from L-ornithine
Step 1 of 1: ornithine aminotransferase (EC 2.6.1.13). Genes: AOL_s00076g88 (G1X8Y1)
  a 2-oxocarboxylate + L-ornithine = L-glutamate 5-semialdehyde + an L-alpha-amino acid [RHEA:13877]

Sub-pathway: L-proline from L-glutamate 5-semialdehyde
Step 1 of 1: pyrroline-5-carboxylate reductase (EC 1.5.1.2). Genes: AOL_s00043g469 (G1X445)
  L-proline + NADP(+) = (S)-1-pyrroline-5-carboxylate + NADPH + 2 H(+) [RHEA:14109]

Pathway: L-proline biosynthesis (amino-acid biosynthesis) in Orbilia oligospora ATCC 24927.
